PpGpp biosynthesis in Microbulbifer agarilyticus

Class: Purine metabolism. Proteins placed by automatic annotation (unreviewed entries).

Sub-pathway: ppGpp from GDP
Step 1 of 1: guanosine-3',5'-bis(diphosphate) 3'-diphosphatase (EC 3.1.7.2). Genes: Mag101_17375 (A0A1Q2M8Y0)
  guanosine 3',5'-bis(diphosphate) + H2O = GDP + diphosphate + H(+) [RHEA:14253]
